D-ribose degradation in Hyaloscypha variabilis F

Class: Carbohydrate metabolism. Proteins placed by automatic annotation (unreviewed entries).

Sub-pathway: D-ribose 5-phosphate from beta-D-ribopyranose
Step 2 of 2: ribokinase (EC 2.7.1.15). Genes: L207DRAFT_514859 (A0A2J6RGI2)
  D-ribose + ATP = D-ribose 5-phosphate + ADP + H(+) [RHEA:13697]
